Organism: Setaria italica
Source: MapMan bin assignment (PLAZA 5.0)

Genes assigned to this bin (2):
- Seita.9G260900
- Seita.9G527700

MapMan bin: RNA processing > RNA surveillance > mRNA deadenylation-dependent decay > mRNA deadenylation > CCR4-NOT complex > deadenylase component CCR4
Identifier: 16.4.2.1.2.1
Parent bin: RNA processing > RNA surveillance > mRNA deadenylation-dependent decay > mRNA deadenylation > CCR4-NOT complex
